# Roseihalotalea indica TK19036

Carbohydrate-active enzymes of this genome, by CAZy family (locus or protein name [GenBank protein]).
Taxonomy ID: 2867963
Lineage: cellular organisms; Bacteria; Pseudomonadati; FCB group; Bacteroidota/Chlorobiota group; Bacteroidota; Cytophagia; Cytophagales; Catalimonadaceae; Roseihalotalea
Glycoside Hydrolases (GH) in 136 proteins; GlycosylTransferases (GT) in 100 proteins; Polysaccharide Lyases (PL) in 17 proteins; Carbohydrate Esterases (CE) in 14 proteins; Carbohydrate-Binding Modules (CBM) in 33 proteins

GH1
  K4G66_27410 [WKN36099.1]
GH2
  K4G66_18305 [WKN34334.1]
  K4G66_23965 (GalB) [WKN35435.1]
  K4G66_27310 [WKN36079.1]
  K4G66_00520 [WKN37190.1]
  K4G66_08350 (UidA) [WKN38712.1]
  K4G66_08475 [WKN38737.1]
GH3
  K4G66_08560 [WKN38754.1]
  K4G66_09810 [WKN38996.1]
GH5
  K4G66_19200 [WKN34504.1]
  K4G66_27250 [WKN36068.1]
  K4G66_29880 [WKN36574.1]
  K4G66_02030 [WKN37486.1]
  K4G66_08710 [WKN40326.1]
GH9
  K4G66_15545 [WKN40108.1]
GH10
  K4G66_20870 [WKN34830.1]
  K4G66_27495 [WKN36116.1]
  K4G66_14325 [WKN39868.1]
GH13
  K4G66_17770 [WKN34229.1]
  K4G66_27905 (TreY) [WKN36194.1]
  K4G66_30005 [WKN36599.1]
  K4G66_27950 [WKN36203.1]
  K4G66_27940 [WKN36201.1]
  K4G66_02320 [WKN37544.1]
  K4G66_27955 (TreS) [WKN36204.1]
  K4G66_29330 [WKN36468.1]
  K4G66_13925 [WKN39789.1]
GH15
  K4G66_01315 [WKN37345.1]
  K4G66_26055 [WKN35835.1]
GH16
  K4G66_27255 [WKN36069.1]
  K4G66_14045 [WKN39813.1]
  K4G66_07150 [WKN38478.1]
GH18
  K4G66_14945 [WKN39988.1]
  K4G66_12390 [WKN39491.1]
GH20
  K4G66_03600 [WKN37792.1]
  K4G66_09825 [WKN38999.1]
GH23
  K4G66_06800 [WKN38408.1]
  K4G66_10345 [WKN39097.1]
GH23+CBM50
  K4G66_03520 [WKN37776.1]
GH23+CBM50+CBM50
  K4G66_05435 [WKN38142.1]
  K4G66_12065 [WKN39427.1]
GH28
  K4G66_01190 [WKN37320.1]
GH29
  K4G66_19500 [WKN34563.1]
  K4G66_17730 [WKN34221.1]
  K4G66_10375 [WKN39103.1]
GH29+CBM32
  K4G66_22750 [WKN35201.1]
GH30
  K4G66_05705 [WKN38193.1]
GH31
  K4G66_01120 [WKN37307.1]
  K4G66_00765 [WKN37239.1]
GH32
  K4G66_02565 [WKN37593.1]
  K4G66_08975 [WKN38835.1]
  K4G66_08980 [WKN38836.1]
GH33
  K4G66_19230 [WKN34510.1]
  K4G66_19250 [WKN34514.1]
  K4G66_25115 [WKN35654.1]
  K4G66_22645 [WKN35180.1]
  K4G66_22610 [WKN35173.1]
GH35
  K4G66_25345 [WKN35698.1]
GH36
  K4G66_24225 [WKN35485.1]
GH38
  K4G66_19830 [WKN34626.1]
GH39
  K4G66_27350 [WKN36087.1]
  K4G66_15175 [WKN40034.1]
GH43
  K4G66_19195 [WKN34503.1]
  K4G66_17990 [WKN34272.1]
  K4G66_17050 [WKN34089.1]
  K4G66_19205 [WKN34505.1]
  K4G66_17055 [WKN34090.1]
  K4G66_27235 [WKN36065.1]
  K4G66_32445 [WKN37081.1]
  K4G66_01875 [WKN37457.1]
  K4G66_20485 [WKN34756.1]
  K4G66_21545 [WKN34964.1]
  K4G66_11085 [WKN39236.1]
GH43+CBM32
  K4G66_07020 [WKN38452.1]
GH43+CBM91
  K4G66_20880 [WKN34832.1]
  K4G66_23970 [WKN40372.1]
GH51
  K4G66_17060 [WKN34091.1]
  K4G66_17065 [WKN34092.1]
GH53
  K4G66_13215 [WKN39652.1]
GH55
  K4G66_15145 (fragment) [WKN40028.1]
GH55+CBM13
  K4G66_13815 [WKN39768.1]
GH57
  K4G66_27910 [WKN36195.1]
GH63
  K4G66_32110 [WKN37015.1]
  K4G66_07625 [WKN38570.1]
GH65
  K4G66_07960 [WKN38636.1]
GH67
  K4G66_25555 [WKN35738.1]
GH77
  K4G66_27900 (MalQ) [WKN36193.1]
GH78
  K4G66_06555 [WKN38359.1]
  K4G66_21550 [WKN34965.1]
  K4G66_04560 [WKN37979.1]
GH88
  K4G66_16240 [WKN40244.1]
GH92
  K4G66_19505 [WKN34564.1]
  K4G66_24060 [WKN35452.1]
  K4G66_24825 [WKN35598.1]
  K4G66_19835 [WKN34627.1]
  K4G66_24820 [WKN35597.1]
  K4G66_03140 [WKN37702.1]
  K4G66_22300 [WKN40365.1]
GH95
  K4G66_20850 [WKN34826.1]
  K4G66_04575 [WKN37982.1]
  K4G66_24090 [WKN35458.1]
GH97
  K4G66_20820 [WKN34820.1]
  K4G66_14630 [WKN39926.1]
GH106
  K4G66_25660 [WKN35759.1]
  K4G66_08365 [WKN38715.1]
GH109
  K4G66_00720 [WKN37230.1]
GH113
  K4G66_04015 [WKN37872.1]
GH115
  K4G66_25585 [WKN35744.1]
GH117
  K4G66_00715 [WKN37229.1]
GH125
  K4G66_23935 [WKN35429.1]
GH127
  K4G66_23720 [WKN35387.1]
GH130
  K4G66_25155 [WKN35662.1]
  K4G66_23925 [WKN35427.1]
GH133
  K4G66_31765 [WKN36946.1]
GH140
  K4G66_32190 [WKN37031.1]
  K4G66_08540 [WKN38750.1]
GH144
  K4G66_20615 [WKN34781.1]
GH146
  K4G66_23715 [WKN35386.1]
GH171
  K4G66_11645 [WKN39344.1]
GH172
  K4G66_02105 [WKN37501.1]
GH177
  K4G66_03735 [WKN37819.1]
  K4G66_03185 [WKN37711.1]
GH195
  K4G66_24080 [WKN35456.1]
  K4G66_24085 [WKN35457.1]
GHnc
  K4G66_25335 [WKN35696.1]
  K4G66_32265 [WKN37046.1]
  K4G66_30790 [WKN36755.1]
  K4G66_09025 [WKN38844.1]
  K4G66_16010 [WKN40198.1]
GT1
  K4G66_27405 [WKN36098.1]
GT2
  K4G66_19005 [WKN34469.1]
  K4G66_18960 [WKN34460.1]
  K4G66_19145 [WKN34493.1]
  K4G66_18970 [WKN34462.1]
  K4G66_18070 [WKN34287.1]
  K4G66_23995 [WKN35440.1]
  K4G66_24515 [WKN35541.1]
  K4G66_24350 [WKN35510.1]
  K4G66_28635 [WKN36331.1]
  K4G66_20150 [WKN34689.1]
  K4G66_24355 [WKN35511.1]
  K4G66_06000 (fragment) [WKN38252.1]
  K4G66_19915 [WKN34643.1]
  K4G66_31915 [WKN36976.1]
  K4G66_20140 [WKN34687.1]
  K4G66_29790 (fragment) [WKN36557.1]
  K4G66_22390 [WKN35129.1]
  K4G66_20115 [WKN34682.1]
  K4G66_31925 [WKN36978.1]
  K4G66_31845 [WKN36962.1]
  K4G66_19895 [WKN34639.1]
  K4G66_31910 (fragment) [WKN36975.1]
  K4G66_31875 [WKN36968.1]
  K4G66_28665 [WKN36337.1]
  K4G66_23310 [WKN35310.1]
  K4G66_00395 [WKN37165.1]
  K4G66_15220 [WKN40043.1]
  K4G66_13740 [WKN39753.1]
  K4G66_11655 [WKN39346.1]
  K4G66_15190 [WKN40037.1]
  K4G66_19105 [WKN40355.1]
  K4G66_18065 [WKN40354.1]
  K4G66_11605 [WKN39336.1]
  K4G66_15180 [WKN40035.1]
  K4G66_13735 [WKN39752.1]
  K4G66_15205 [WKN40040.1]
  K4G66_13085 [WKN39627.1]
  K4G66_15390 [WKN40077.1]
GT2+GT2
  K4G66_20125 [WKN34684.1]
GT4
  K4G66_17875 [WKN34250.1]
  K4G66_19095 [WKN34486.1]
  K4G66_19100 [WKN34487.1]
  K4G66_19015 [WKN34471.1]
  K4G66_18965 [WKN34461.1]
  K4G66_25990 [WKN35824.1]
  K4G66_19890 [WKN34638.1]
  K4G66_00385 [WKN37163.1]
  K4G66_28165 [WKN36244.1]
  K4G66_19885 [WKN34637.1]
  K4G66_04525 [WKN37972.1]
  K4G66_23915 [WKN35425.1]
  K4G66_23920 [WKN35426.1]
  K4G66_20170 [WKN34693.1]
  K4G66_31865 [WKN36966.1]
  K4G66_06320 [WKN38316.1]
  K4G66_30275 [WKN36652.1]
  K4G66_02425 [WKN37565.1]
  K4G66_04490 [WKN37965.1]
  K4G66_00405 [WKN37167.1]
  K4G66_04520 (fragment) [WKN37971.1]
  K4G66_31860 [WKN36965.1]
  K4G66_24360 [WKN35512.1]
  K4G66_19720 [WKN34604.1]
  K4G66_24320 [WKN35504.1]
  K4G66_15300 [WKN40059.1]
  K4G66_15355 [WKN40070.1]
  K4G66_15200 [WKN40039.1]
  K4G66_15375 [WKN40074.1]
  K4G66_15365 [WKN40072.1]
  K4G66_15210 [WKN40041.1]
  K4G66_15140 [WKN40027.1]
  K4G66_08555 (BshA) [WKN38753.1]
  K4G66_15370 [WKN40073.1]
  K4G66_15155 [WKN40030.1]
  K4G66_15135 (fragment) [WKN40026.1]
GT5
  K4G66_11440 (fragment) [WKN39303.1]
GT8
  K4G66_15170 [WKN40033.1]
GT9
  K4G66_23185 [WKN35286.1]
  K4G66_00390 [WKN37164.1]
GT19
  K4G66_28505 (LpxB) [WKN36307.1]
GT20
  K4G66_26050 [WKN35834.1]
GT26
  K4G66_15350 [WKN40069.1]
GT28
  K4G66_04715 (MurG) [WKN38009.1]
GT30
  K4G66_10925 [WKN39210.1]
GT35
  K4G66_31760 (GlgP) [WKN36945.1]
  K4G66_07940 (GlgP) [WKN38632.1]
GT51
  K4G66_17275 (PbpC) [WKN34132.1]
  K4G66_03000 [WKN37674.1]
  K4G66_01670 [WKN37416.1]
GT55
  K4G66_28545 (MpgS) [WKN36314.1]
GT87
  K4G66_11845 [WKN39383.1]
GT119
  K4G66_04720 [WKN38010.1]
  K4G66_15075 (RodA) [WKN40014.1]
GTnc
  K4G66_18955 [WKN34459.1]
  K4G66_17520 [WKN34180.1]
  K4G66_18215 [WKN34316.1]
  K4G66_18975 [WKN34463.1]
  K4G66_29635 [WKN36527.1]
  K4G66_02955 [WKN37665.1]
PL1
  pectin lyase (K4G66_01165; FBLHDAGO_00238) [WKN37315.1]
PL6
  alginate lyase (K4G66_19450; FBLHDAGO_04016) [WKN34553.1]
PL8
  K4G66_03090 [WKN37692.1]
  K4G66_09330 [WKN38904.1]
PL11+CBM13
  K4G66_22700 [WKN35191.1]
PL12
  K4G66_23620 [WKN35368.1]
  K4G66_20200 [WKN34699.1]
  K4G66_04540 [WKN37975.1]
PL17
  K4G66_19425 [WKN34549.1]
PL21
  K4G66_20180 [WKN34695.1]
PL33
  K4G66_29570 [WKN36514.1]
PL35
  K4G66_03095 [WKN37693.1]
PL38
  K4G66_22980 [WKN35246.1]
  K4G66_03100 [WKN37694.1]
PL40
  K4G66_19485 [WKN34560.1]
PL42
  K4G66_25340 [WKN35697.1]
PLnc
  K4G66_17290 [WKN34135.1]
CE4
  K4G66_04780 [WKN38022.1]
CE8
  K4G66_01150 [WKN37313.1]
CE9
  K4G66_01060 [WKN37296.1]
CE11
  K4G66_13650 [WKN40342.1]
CE12
  K4G66_01160 [WKN40408.1]
CE14
  K4G66_28730 (Bshb1) [WKN36350.1]
CE15
  K4G66_21555 [WKN34966.1]
  K4G66_25130 [WKN35657.1]
  K4G66_01340 [WKN37350.1]
CE19
  K4G66_25670 [WKN35761.1]
CE20
  K4G66_17615 [WKN34199.1]
  K4G66_25580 [WKN35743.1]
  K4G66_12800 [WKN39571.1]
CEnc
  K4G66_21215 [WKN34898.1]
CBM4+CBM4+GH10+CBM3
  K4G66_16915 [WKN34062.1]
CBM6
  K4G66_17260 [WKN34129.1]
  K4G66_06560 [WKN38360.1]
  K4G66_22050 [WKN35063.1]
  K4G66_20500 [WKN34759.1]
  K4G66_11300 [WKN39276.1]
CBM9
  K4G66_11880 [WKN39390.1]
CBM48+GH13
  K4G66_19565 [WKN34575.1]
  K4G66_27915 (TreZ) [WKN36196.1]
  K4G66_27960 (GlgB) [WKN36205.1]
  K4G66_13530 (GlgX) [WKN39713.1]
CBM50
  K4G66_23375 (LysM) [WKN35323.1]
  K4G66_05850 [WKN38222.1]
CBM50+CBM50+CBM50
  K4G66_07470 [WKN38541.1]
CBM57+CBM3
  K4G66_25290 [WKN35687.1]
CBM67
  K4G66_25800 [WKN35786.1]
CBM108
  K4G66_08685 [WKN38778.1]
  K4G66_23015 [WKN35253.1]
CBMnc
  K4G66_17405 [WKN34158.1]
  K4G66_06140 [WKN38280.1]
CBMnc+GH78
  K4G66_20955 [WKN34847.1]
  K4G66_14195 [WKN39842.1]